Organism: Streptomyces nitrosporeus. Proteins placed by automatic annotation (unreviewed entries).

Sub-pathway: L-threonine from L-aspartate
Step 1 of 5: aspartate kinase (EC 2.7.2.4). Genes: CP967_18370 (A0A5J6FB59)
  L-aspartate + ATP = 4-phospho-L-aspartate + ADP [RHEA:23776]
Step 2 of 5: aspartate-semialdehyde dehydrogenase (EC 1.2.1.11). Genes: asd (CP967_23010, A0A5J6FHS6)
  L-aspartate 4-semialdehyde + phosphate + NADP(+) = 4-phospho-L-aspartate + NADPH + H(+) [RHEA:24284]
Step 3 of 5: homoserine dehydrogenase (EC 1.1.1.3). Genes: CP967_10130 (A0A5J6FJH3)
  L-homoserine + NAD(+) = L-aspartate 4-semialdehyde + NADH + H(+) [RHEA:15757]
  L-homoserine + NADP(+) = L-aspartate 4-semialdehyde + NADPH + H(+) [RHEA:15761]
Step 4 of 5: homoserine kinase (EC 2.7.1.39). Genes: thrB (CP967_10120, A0A5J6F9P8)
  L-homoserine + ATP = O-phospho-L-homoserine + ADP + H(+) [RHEA:13985]
Step 5 of 5: threonine synthase (EC 4.2.3.1). Genes: CP967_10125 (A0A5J6FB41)
  O-phospho-L-homoserine + H2O = L-threonine + phosphate [RHEA:10840]

Pathway: L-threonine biosynthesis (amino-acid biosynthesis) in Streptomyces nitrosporeus.
